Protein homeostasis > autophagy > nucleation complexes > complex-I component ATG14
Glycine max, MapMan bin assignment (PLAZA 5.0)

Identifier: 19.3.2.5
Parent bin: Protein homeostasis > autophagy > nucleation complexes

Genes assigned to this bin (2):
- LOC100776426 (uncharacterized LOC100776426)
- LOC100813297 (uncharacterized LOC100813297)
